UDP-N-acetyl-alpha-D-glucosamine biosynthesis in Corynebacterium auriscanis

Class: Nucleotide-sugar biosynthesis. Proteins placed by automatic annotation (unreviewed entries).

Sub-pathway: UDP-N-acetyl-alpha-D-glucosamine from N-acetyl-alpha-D-glucosamine 1-phosphate
Step 1 of 1: UDP-N-acetylglucosamine diphosphorylase (EC 2.7.7.23); glucosamine-1-phosphate N-acetyltransferase (EC 2.3.1.157). Genes: glmU (MA47_09900, A0A0A2DK74)
  N-acetyl-alpha-D-glucosamine 1-phosphate + UTP + H(+) = UDP-N-acetyl-alpha-D-glucosamine + diphosphate [RHEA:13509]
  alpha-D-glucosamine 1-phosphate + acetyl-CoA = N-acetyl-alpha-D-glucosamine 1-phosphate + CoA + H(+) [RHEA:13725]
